Isoprenoid biosynthesis in Rhodobiaceae bacterium SMS8

Genome GCA_003330885.1 (Alphaproteobacteria); 11 of 18 orthologous groups present.

- GlpA, Glycerol-3-phosphate dehydrogenase (COG0578; EC 1.1.5.3): RHODOSMS8_02609 (AWZ02125.1, 561 aa)
- GpsA, Glycerol-3-phosphate dehydrogenase (COG0240; EC 1.1.1.94): RHODOSMS8_02997 (AWZ02508.1, 332 aa), RHODOSMS8_03474 (AWZ02979.1, 347 aa)
- PksG, 3-hydroxy-3-methylglutaryl CoA synthase (COG3425; EC 2.3.3.10): RHODOSMS8_01047 (AWZ00596.1, 497 aa)
- LldD, Isopentenyl-diphosphate delta-isomerase (COG1304; EC 5.3.3.2): RHODOSMS8_00568 (AWZ00122.1, 386 aa), RHODOSMS8_03675 (AWZ03174.1, 382 aa)
- Dxr, 1-deoxy-D-xylulose 5-phosphate reductoisomerase (COG0743; EC 1.1.1.267): RHODOSMS8_00884 (AWZ00434.1, 401 aa)
- IspA, Geranylgeranyl pyrophosphate synthase (COG0142; EC 2.5.1.10): RHODOSMS8_00263 (AWY99820.1, 339 aa), RHODOSMS8_00320 (AWY99877.1, 297 aa)
- IspD, 2-C-methyl-D-erythritol 4-phosphate cytidylyltransferase (COG1211; EC 2.7.7.60): RHODOSMS8_00938 (AWZ00488.1, 388 aa)
- IspE, 4-diphosphocytidyl-2-C-methyl-D-erythritol 2-phosphate synthase (COG1947; EC 2.7.1.148): RHODOSMS8_00262 (AWY99819.1, 290 aa)
- IspF, 2-C-methyl-D-erythritol 2,4-cyclodiphosphate synthase (COG0245; EC 4.6.1.12): RHODOSMS8_00938 (AWZ00488.1, 388 aa)
- IspG, 4-hydroxy-3-methylbut-2-enyl diphosphate synthase IspG/GcpE (COG0821; EC 1.17.7.1;EC 1.17.7.3): RHODOSMS8_02526 (AWZ02043.1, 383 aa)
- IspH, 4-Hydroxy-3-methylbut-2-enyl diphosphate reductase IspH (COG0761; EC 1.17.7.4): RHODOSMS8_00230 (AWY99788.1, 322 aa)
Not found in this genome: DAK1 (COG2376), GldA (COG0371), HMG1 (COG1257), ERG12 (COG1577), ERG8 (COG3890), MVD1 (COG3407), Idi (COG1443)
